Organism: Triticum aestivum
Source: MapMan bin assignment (PLAZA 5.0)

Genes assigned to this bin (5):
LOC123044932, LOC123052684, LOC123113572, LOC123123100, LOC123188497

MapMan bin: Protein biosynthesis > ribosome biogenesis > small ribosomal subunit (SSU) > SSU proteome > component RPS12
Identifier: 17.1.3.1.13
Parent bin: Protein biosynthesis > ribosome biogenesis > small ribosomal subunit (SSU) > SSU proteome
